EMBL GEMs Chlorobaculum parvum NCIB 8327: Pentose phosphate pathway
Organism: Chlorobaculum parvum NCIB 8327
11 reactions and 8 genes.
The model file names no subsystems; reactions are grouped by the subsystem or pathway that their identifiers have in BiGG, VMH, KEGG or MetaCyc, so a group may be only a fragment of its pathway.

1. Beta-D-Glucose-6-phosphate NADP+ 1-oxoreductase (G6PBDH), EC 1.1.1.49
   NADP+ + Beta D glucose 6 phosphate => 6-phospho-D-glucono-1,5-lactone + H+ + NADPH  (cytosol)
   Genes: WP_012501592.1

2. Glucose 6-phosphate dehydrogenase (G6PDH2r), EC 1.1.1.49
   D-Glucose 6-phosphate + NADP+ <=> 6-phospho-D-glucono-1,5-lactone + H+ + NADPH  (cytosol)
   Genes: WP_012501592.1

3. 6-phosphogluconolactonase (PGL), EC 3.1.1.31
   6-phospho-D-glucono-1,5-lactone + H2O => 6-Phospho-D-gluconate + H+  (cytosol)
   Genes: WP_012501594.1

4. Phosphogluconate dehydrogenase (GND), EC 1.1.1.44
   6-Phospho-D-gluconate + NADP+ => CO2 + NADPH + D-Ribulose 5-phosphate  (cytosol)
   Genes: WP_012501591.1

5. Ribulose 5-phosphate 3-epimerase (RPE), EC 5.1.3.1
   D-Ribulose 5-phosphate <=> D-Xylulose 5-phosphate  (cytosol)
   Genes: WP_012501774.1

6. Transketolase (TKT1), EC 2.2.1.1
   Alpha-D-Ribose 5-phosphate + D-Xylulose 5-phosphate <=> Glyceraldehyde 3-phosphate + Sedoheptulose 7-phosphate  (cytosol)
   Genes: WP_012501595.1

7. Transaldolase (TALA), EC 2.2.1.2
   Glyceraldehyde 3-phosphate + Sedoheptulose 7-phosphate <=> D-Erythrose 4-phosphate + D-Fructose 6-phosphate  (cytosol)
   Genes: WP_012503262.1

8. Sedoheptulose 1,7-bisphosphate D-glyceraldehyde-3-phosphate-lyase (FBA3), EC 4.1.2.13
   Sedoheptulose 1,7-bisphosphate <=> Dihydroxyacetone phosphate + D-Erythrose 4-phosphate  (cytosol)

9. Transketolase (TKT2), EC 2.2.1.1
   D-Erythrose 4-phosphate + D-Xylulose 5-phosphate <=> D-Fructose 6-phosphate + Glyceraldehyde 3-phosphate  (cytosol)
   Genes: WP_012501595.1

10. Phosphofructokinase (s7p) (PFK_3), EC 2.7.1.11
   ATP + Sedoheptulose 7-phosphate => ADP + H+ + Sedoheptulose 1,7-bisphosphate  (cytosol)
   Genes: WP_012502761.1

11. Ribose-5-phosphate isomerase (RPI), EC 5.3.1.6
   Alpha-D-Ribose 5-phosphate <=> D-Ribulose 5-phosphate  (cytosol)
   Genes: WP_012502221.1